One subsystem of EMBL GEMs Vitreoscilla filiformis ATCC 15551, a genome-scale metabolic model of Vitreoscilla filiformis ATCC 15551: 18 reactions and 12 genes.
The model file names no subsystems; reactions are grouped by the subsystem or pathway that their identifiers have in BiGG, VMH, KEGG or MetaCyc, so a group may be only a fragment of its pathway.

1. 3-hydroxyisobutyryl-CoA hydrolase, EC 3.1.2.4
   H2O + (S)-3-Hydroxyisobutyryl-CoA → Coenzyme A + H+ + 3-Hydroxy-2-methylpropanoate  (cytosol)

2. 3-hydroxyisobutyrate dehydrogenase, EC 1.1.1.35
   Nicotinamide adenine dinucleotide + 3-Hydroxy-2-methylpropanoate → H+ + Nicotinamide adenine dinucleotide - reduced + (S)-Methylmalonate semialdehyde  (cytosol)
   Genes: WP_089415804.1

3. Acetolactate synthase, EC 2.2.1.6
   H+ + 2 Pyruvate → (S)-2-Acetolactate + CO2  (cytosol)
   Genes: WP_089417218.1 and WP_089417219.1

4. Ketol-acid reductoisomerase (2,3-dihydroxy-3-methylbutanoate), EC 1.1.1.86
   (R)-2,3-Dihydroxy-3-methylbutanoate + Nicotinamide adenine dinucleotide phosphate ⇌ (S)-2-Acetolactate + H+ + Nicotinamide adenine dinucleotide phosphate - reduced  (cytosol)
   Genes: WP_089417220.1

5. Acyl CoA dehydrogenase  isobutyryl CoA, EC 1.3.99.2
   O2 + 2 Isobutyryl-CoA → 2 H2O + 2 2-Methylprop-2-enoyl-CoA  (cytosol)

6. Dihydroxy-acid dehydratase (2,3-dihydroxy-3-methylbutanoate), EC 4.2.1.9
   (R)-2,3-Dihydroxy-3-methylbutanoate → 3-Methyl-2-oxobutanoate + H2O  (cytosol)
   Genes: WP_089417278.1

7. 2-isopropylmalate synthase, EC 2.3.3.13
   3-Methyl-2-oxobutanoate + Acetyl-CoA + H2O → 3-Carboxy-3-hydroxy-4-methylpentanoate + Coenzyme A + H+  (cytosol)
   Genes: WP_089417222.1

8. 2-isopropylmalate hydratase, EC 4.2.1.33
   2-Isopropylmaleate + H2O ⇌ 3-Carboxy-3-hydroxy-4-methylpentanoate  (cytosol)
   Genes: WP_089417601.1 or (WP_089417600.1 and WP_089417601.1)

9. Valine transaminase, EC 2.6.1.6
   2-Oxoglutarate + L-Valine ⇌ 3-Methyl-2-oxobutanoate + L-Glutamate  (cytosol)
   Genes: WP_089416051.1

10. Isoleucine transaminase, EC 2.6.1.42
   2-Oxoglutarate + L-Isoleucine ⇌ (S)-3-Methyl-2-oxopentanoate + L-Glutamate  (cytosol)
   Genes: WP_089416051.1

11. Leucine transaminase (irreversible), EC 2.6.1.67
   4-Methyl-2-oxopentanoate + L-Glutamate → 2-Oxoglutarate + L-Leucine  (cytosol)
   Genes: WP_089416051.1 or WP_089416213.1

12. 3-isopropylmalate dehydrogenase, EC 1.1.1.85
   3-Carboxy-2-hydroxy-4-methylpentanoate + Nicotinamide adenine dinucleotide → 3-Carboxy-4-methyl-2-oxopentanoate + H+ + Nicotinamide adenine dinucleotide - reduced  (cytosol)
   Genes: WP_089418186.1

13. 2-Oxo-4-methyl-3-carboxypentanoate decarboxylation, EC 1.1.1.85
   3-Carboxy-4-methyl-2-oxopentanoate + H+ → 4-Methyl-2-oxopentanoate + CO2  (cytosol)
   Genes: none (spontaneous)

14. 3-isopropylmalate dehydratase, EC 4.2.1.33
   3-Carboxy-2-hydroxy-4-methylpentanoate ⇌ 2-Isopropylmaleate + H2O  (cytosol)
   Genes: WP_089417601.1 or (WP_089417600.1 and WP_089417601.1)

15. L-threonine deaminase, EC 4.3.1.19
   L-Threonine → 2-Oxobutanoate + Ammonium  (cytosol)
   Genes: WP_089417545.1

16. 2-aceto-2-hydroxybutanoate synthase, EC 2.2.1.6
   2-Oxobutanoate + H+ + Pyruvate → (S)-2-Aceto-2-hydroxybutanoate + CO2  (cytosol)
   Genes: WP_089417218.1 and WP_089417219.1

17. Ketol-acid reductoisomerase (2-Acetolactate), EC 1.1.1.86
   (S)-2-Aceto-2-hydroxybutanoate + H+ + Nicotinamide adenine dinucleotide phosphate - reduced ⇌ (R)-2,3-Dihydroxy-3-methylpentanoate + Nicotinamide adenine dinucleotide phosphate  (cytosol)
   Genes: WP_089417220.1

18. Dihydroxy-acid dehydratase (2,3-dihydroxy-3-methylpentanoate), EC 4.2.1.9
   (R)-2,3-Dihydroxy-3-methylpentanoate → (S)-3-Methyl-2-oxopentanoate + H2O  (cytosol)
   Genes: WP_089417278.1

Genes: WP_089417218.1, WP_089417219.1, WP_089417278.1, WP_089415804.1, WP_089416051.1, WP_089418186.1, WP_089417601.1, WP_089417600.1, WP_089417222.1, WP_089417220.1, WP_089416213.1, WP_089417545.1

Subsystem: Valine, leucine, and isoleucine metabolism